A KEGG organism pathway
Organism: Enterococcus casseliflavus (Prokaryotes > Bacteria > Bacilli > Enterococcus)
Genes are placed on KEGG's reference pathway by orthology. The organism may not use every step.

Interactions and regulation (reference wiring, genes placed by orthology):
  Key: -> activation, -| inhibition, => induced expression, =| repressed expression, --- binding, -+- dissociation, ..> indirect effect, -/- lost interaction, ... state change.
  ECBG_00019 [iscS]/ECBG_01526 [iscS] -> ECBG_00020 [thiI]

Genes:
  ECBG_00019: class V aminotransferase [K04487; EC 2.8.1.7]
  ECBG_01526: cysteine desulfurase [K04487; EC 2.8.1.7]
  ECBG_01534: tRNA-specific 2-thiouridylase mnmA [K00566; EC 2.8.1.13]
  ECBG_00020: tRNA sulfurtransferase ThiI [K03151; EC 2.8.1.4]

The pathway described above: Sulfur relay system - Enterococcus casseliflavus
KEGG pathway ecas04122
Class: Genetic Information Processing > Folding, sorting and degradation
